A KEGG organism pathway
Organism: Oncorhynchus tshawytscha (Chinook salmon) (Eukaryotes > Animals > Fishes > other Teleostei)
The steps and any description are KEGG's general ones. This genome's genes are matched to them by orthology.

Reactions:
  beta-Carotene => Retinal. beta-Carotene + Oxygen <=> 2 Retinal (R00032, EC 1.13.11.63). Catalysed by beta-carotene 15,15'-dioxygenase: 112249158, 112249159, 112263687.
  Retinal => Retinoate. Retinal + NAD+ + H2O <=> Retinoate + NADH + H+ (R02123, EC 1.2.1.36). Catalysed by retinal dehydrogenase: 112249186, 112263245, aldh1a2 (112263719), aldh1a3 (112264247).
  Retinoate => all-trans-Retinoyl-beta-glucuronide. Retinoate + UDP-glucuronate <=> all-trans-Retinoyl-beta-glucuronide + UDP (R02902, EC 2.4.1.17). Catalysed by glucuronosyltransferase: 112214771, 112219052, 112221769, 112222043, 112223797, 112225202, 112225335, 112227295, 112227989, 112228224, ugt5g2 (112230580), 112232779, 112232780, 112235740, 112235741, 112235760, 112257311, 112257733, ugt5g1 (112259908), 112263649, 112263651, 112264051, 121838783.
  Retinoate => all-trans-18-Hydroxyretinoic acid. Retinoate + [Reduced NADPH---hemoprotein reductase] + Oxygen <=> all-trans-18-Hydroxyretinoic acid + [Oxidized NADPH---hemoprotein reductase] + H2O (R08390, EC 1.14.14.1, 1.14.14.-). Catalysed by cytochrome P450 family 3 subfamily A: 112214885, 112221342, 112222821, 112239077; cytochrome P450 family 26 subfamily C: cyp26c1 (112255305).
  Retinoate => all-trans-5,6-Epoxyretinoic acid. Retinoate + NADPH + H+ + Oxygen <=> all-trans-5,6-Epoxyretinoic acid + NADP+ + H2O (R08391, EC 1.14.14.1). Catalysed by cytochrome P450 family 3 subfamily A: 112214885, 112221342, 112222821, 112239077.
  Retinoate => all-trans-4-Hydroxyretinoic acid. Retinoate + [Reduced NADPH---hemoprotein reductase] + Oxygen <=> all-trans-4-Hydroxyretinoic acid + [Oxidized NADPH---hemoprotein reductase] + H2O (R08392, EC 1.14.14.1, 1.14.14.-). Catalysed by cytochrome P450 family 3 subfamily A: 112214885, 112221342, 112222821, 112239077; cytochrome P450 family 26 subfamily C: cyp26c1.
  Retinal => Retinoate. Retinal + Oxygen + H2O <=> Retinoate + Hydrogen peroxide (R02125, EC 1.2.3.1). Catalysed by aldehyde oxidase: aox6 (112253972), aox5 (112266560).
  11-cis-Retinal <=> 11-cis-Retinol. 11-cis-Retinol + NAD+ <=> 11-cis-Retinal + NADH + H+ (R03048, EC 1.1.1.315, 1.1.1.-). Catalysed by 11-cis-retinol dehydrogenase / 3alpha-hydroxysteroid dehydrogenase: 112246300; retinol dehydrogenase 10: 112226905, rdh10a (112238106).
  11-cis-Retinol => 11-cis-Retinyl palmitate. Palmitoyl-CoA + 11-cis-Retinol <=> CoA + 11-cis-Retinyl palmitate (R08381, EC 2.3.1.76). Catalysed by diacylglycerol O-acyltransferase 1: 112218465, dgat1a (112229529), dgat1b (112243899), 112264326.
  11-cis-Retinol => 11-cis-Retinyl palmitate. Palmitoylphosphatidylcholine + 11-cis-Retinol <=> 11-cis-Retinyl palmitate + 2-Acyl-sn-glycero-3-phosphocholine (R08389, EC 2.3.1.135). Catalysed by phosphatidylcholine-retinol O-acyltransferase: 112237687, lratb.1 (112241754), 112262267, 112262268, 121847620.
  11-cis-Retinal <=> 11-cis-Retinol. 11-cis-Retinol + NADP+ <=> 11-cis-Retinal + NADPH + H+ (R08380, EC 1.1.1.-). Catalysed by retinol dehydrogenase 10: 112226905, rdh10a.
  9-cis-Retinol <=> 9-cis-Retinal. 9-cis-Retinol + NAD+ <=> 9-cis-Retinal + NADH + H+ (R08382, EC 1.1.1.315). Catalysed by 11-cis-retinol dehydrogenase / 3alpha-hydroxysteroid dehydrogenase: 112246300.
  9-cis-Retinal => 9-cis-Retinoic acid. 9-cis-Retinal + Oxygen + H2O <=> 9-cis-Retinoic acid + Hydrogen peroxide (R08384, EC 1.2.3.1). Catalysed by aldehyde oxidase: aox6, aox5.
  9-cis-Retinal => 9-cis-Retinoic acid. 9-cis-Retinal + NAD+ + H2O <=> 9-cis-Retinoic acid + NADH + H+ (R08385, EC 1.2.1.36). Catalysed by retinal dehydrogenase: 112249186, 112263245, aldh1a2, aldh1a3.
  9-cis-Retinol <=> 9-cis-Retinal. 9-cis-Retinol + NADP+ <=> 9-cis-Retinal + NADPH + H+ (R08383, EC 1.1.1.-). Catalysed by dehydrogenase/reductase SDR family member 4: 112214630; retinol dehydrogenase 12: si:ch211-107o10.3 (112218596), rdh12l (112227853), crdh (112229755), rdh12 (112236125), crdhl (112242232), 112255849, 112261120, 112264737.
  Retinol <=> Retinal. Retinol + NAD+ <=> Retinal + NADH + H+ (R02124, EC 1.1.1.1, 1.1.1.105). Catalysed by S-(hydroxymethyl)glutathione dehydrogenase / alcohol dehydrogenase: 112221040, 112261663; all-trans-retinol dehydrogenase (NAD+): 112227030, sdr16c5b (112227894), si:dkey-221h15.4 (112250350), 112260378; dehydrogenase/reductase SDR family member 7C: dhrs7cb (112224373), 112234043, 112259234.
  Retinol => Retinyl ester. Acyl-CoA + Retinol <=> CoA + Retinyl ester (R02366, EC 2.3.1.76). Catalysed by diacylglycerol O-acyltransferase 1: 112218465, dgat1a, dgat1b, 112264326.
  Retinyl ester => Retinol. Retinyl palmitate + H2O <=> Retinol + Hexadecanoic acid (R02368, EC 3.1.1.-). Catalysed by patatin-like phospholipase domain-containing protein 4: pnpla4 (112267535).
  Retinol <=> Retinyl palmitate. Palmitoyl-CoA + Retinol <=> CoA + Retinyl palmitate (R02367, EC 2.3.1.76). Catalysed by diacylglycerol O-acyltransferase 1: 112218465, dgat1a, dgat1b, 112264326.
  Retinol => all-trans-13,14-Dihydroretinol. all-trans-13,14-Dihydroretinol + Acceptor <=> Retinol + Reduced acceptor (R07163, EC 1.3.99.23). Catalysed by all-trans-retinol 13,14-reductase: si:ch1073-13h15.3 (112224805), 112225712, 112258607, 112258608.
  Retinol <=> Retinal. Retinol + NADP+ <=> Retinal + NADPH + H+ (R08379, EC 1.1.1.300, 1.1.1.-). Catalysed by short-chain dehydrogenase/reductase 3: 112215877, dhrs3b (112218506), 112222076, 112254479; dehydrogenase/reductase SDR family member 4: 112214630; retinol dehydrogenase 10: 112226905, rdh10a; retinol dehydrogenase 12: si:ch211-107o10.3, rdh12l, crdh, rdh12, crdhl, 112255849, 112261120, 112264737; retinol dehydrogenase 13: 112223708.
  Retinol => Retinyl ester. Phosphatidylcholine + Retinol <=> 2-Acyl-sn-glycero-3-phosphocholine + Retinyl ester (R08387, EC 2.3.1.135). Catalysed by phosphatidylcholine-retinol O-acyltransferase: 112237687, lratb.1, 112262267, 112262268, 121847620.
  Retinyl ester => 11-cis-Retinol. Retinyl ester + H2O <=> 11-cis-Retinol + Fatty acid (R08388, EC 3.1.1.64). Catalysed by retinoid isomerohydrolase / lutein isomerase: 112244994, 112250987, 112260591.
  Retinol => all-trans-3,4-Didehydroretinol. Retinol + 2 Reduced adrenal ferredoxin + 2 H+ + Oxygen <=> all-trans-3,4-Didehydroretinol + 2 Oxidized adrenal ferredoxin + 2 H2O (R11952, EC 1.14.19.53). Catalysed by all-trans-retinol 3,4-desaturase: 112242330, 121838678.

This pathway is Retinol metabolism - Oncorhynchus tshawytscha (Chinook salmon).
KEGG pathway otw00830
Class: Metabolism > Metabolism of cofactors and vitamins
